# Protein biosynthesis > translation initiation > Pre-Initiation Complex (PIC) module > eIF2 Met-tRNA binding factor activity > eIF2-GDP recycling complex (eIF2B) > component eIF2B-alpha

Organism: Malus domestica
Source: MapMan bin assignment (PLAZA 5.0)

Genes assigned to this bin (2):
- MD09G1173400
- MD17G1153700

Identifier: 17.4.1.2.3.1
Parent bin: Protein biosynthesis > translation initiation > Pre-Initiation Complex (PIC) module > eIF2 Met-tRNA binding factor activity > eIF2-GDP recycling complex (eIF2B)
